# Lysophosphatidic acid receptor 6 (Lpar6, UniProt Q4G072)

Organism: Rattus norvegicus

## Function
Binds to oleoyl-L-alpha-lysophosphatidic acid (LPA). Intracellular cAMP is involved in the receptor activation. Important for the maintenance of hair growth and texture (By similarity).

## Reactions it takes part in
[Gα:Guanosine diphosphate:Gβγ:Lysophosphatidic acid receptor 6] => Gβγ + [Guanosine triphosphate:Gα] + [Lysophosphatidic acid:Lysophosphatidic acid receptor 6]

## Regulation
Lysophosphatidic acid activates (+) [Gα:Guanosine diphosphate:Gβγ:Lysophosphatidic acid receptor 6]